Peptidoglycan recycling in Shewanella livingstonensis

Class: Cell wall biogenesis. Proteins placed by automatic annotation (unreviewed entries).

Member: anhydro-N-acetylmuramic acid kinase (EC 2.7.1.170). Genes: anmK (EGC82_17045, A0A3G8LYY1)
  1,6-anhydro-N-acetyl-beta-muramate + ATP + H2O = N-acetyl-D-muramate 6-phosphate + ADP + H(+) [RHEA:24952]
Member: UDP-N-acetylmuramate L-alanyl-gamma-D-glutamyl-meso-2,6-diaminoheptanedioate ligase (EC 6.3.2.45). Genes: mpl (EGC82_04740, A0A3G8LRI0)
  UDP-N-acetyl-alpha-D-muramate + L-alanyl-gamma-D-glutamyl-meso-2,6-diaminopimelate + ATP = UDP-N-acetyl-alpha-D-muramoyl-L-alanyl-gamma-D-glutamyl-meso-2,6-diaminopimelate + ADP + phosphate + H(+) [RHEA:29563]
Other members. Genes: nagZ (EGC82_13535, A0A3G8LWB9)
